A KEGG organism pathway
Organism: Capricornis sumatraensis (Sumatran serow) (Eukaryotes > Animals > Mammals > Artiodactyla)
The steps and any description are KEGG's general ones. This genome's genes are matched to them by orthology.

Interactions and regulation (reference wiring, genes placed by orthology):
- CGA/LHB activates LHCGR.
- LHCGR activates GNAS/138091473 [GNAS].
- GNAS/138091473 [GNAS] activates ADCY1 group (ADCY1, ADCY2, ADCY3, ADCY4, ADCY5, ADCY6, ADCY7, ADCY8, ADCY9) and PLA2G4F group (PLA2G4F, PLA2G4D, PLA2G4B, PLA2G4A, PLA2G4E).
- ADCY1 group activates 3',5'-Cyclic AMP.
- 3',5'-Cyclic AMP activates PRKACB/PRKACA, PLA2G4F group and 138072910 [ACOT1_2_4].
- PRKACB/PRKACA indirectly induces expression of STAR, CYP17A1/138070286 [CYP17A] and 138073908 [HSD3B].
- INS activates INSR.
- IGF1 activates IGF1R.
- CGA/138092921 [FSHB] activates FSHR.
- FSHR activates GNAS/138091473 [GNAS].
- PRKACB/PRKACA indirectly induces expression of CYP19A1, HSD17B2/138091833 [AKR1C3] and HSD17B1/HSD17B7.

Genes:
- HSD17B1 (138084351): 17beta-estradiol 17-dehydrogenase [K00044; EC 1.1.1.62]
- 138073908: 3beta-hydroxy-Delta5-steroid dehydrogenase / steroid Delta-isomerase [K00070; EC 1.1.1.145, 5.3.3.1]
- ALOX5 (138087133): arachidonate 5-lipoxygenase [K00461; EC 1.13.11.34]
- CYP11A1 (138095450): cholesterol monooxygenase (side-chain-cleaving) [K00498; EC 1.14.15.6]
- 138070286: steroid 17alpha-monooxygenase / 17alpha-hydroxyprogesterone deacetylase [K00512; EC 1.14.14.19, 1.14.14.32]
- CYP17A1 (138070289): steroid 17alpha-monooxygenase / 17alpha-hydroxyprogesterone deacetylase [K00512; EC 1.14.14.19, 1.14.14.32]
- 138072910: peroxisomal succinyl-coenzyme A thioesterase-like [K01068; EC 3.1.2.2]
- 138091833: dihydrodiol dehydrogenase 3-like [K04119; EC 1.1.1.51, 1.1.1.188, 1.1.1.213, 1.1.1.357]
- FSHR (138080655): follicle stimulating hormone receptor [K04247]
- LHCGR (138081103): lutropin-choriogonadotropic hormone receptor [K04248]
- PRKACB (138071678): protein kinase A [K04345; EC 2.7.11.11]
- PRKACA (138085928): protein kinase A [K04345; EC 2.7.11.11]
- INS (138082779): insulin [K04526]
- INSR (138086540): insulin receptor [K04527; EC 2.7.10.1]
- GNAS (138091471): guanine nucleotide-binding protein G(s) subunit alpha [K04632]
- 138091473: guanine nucleotide-binding protein G(s) subunit alpha [K04632]
- IGF1R (138094861): insulin-like growth factor 1 receptor [K05087; EC 2.7.10.1]
- 138092921: follitropin subunit beta [K05250]
- IGF1 (138077911): insulin-like growth factor 1 [K05459]
- BMP15 (138071335): bone morphogenetic protein 15 [K05498]
- CYP1A1 (138094864): cytochrome P450 family 1 subfamily A1 [K07408; EC 1.14.14.1]
- CYP1B1 (138091753): cytochrome P450 family 1 subfamily B1 [K07410; EC 1.14.14.1]
- CYP19A1 (138073095): aromatase [K07434; EC 1.14.14.14]
- ADCY1 (138080288): adenylate cyclase 1 [K08041; EC 4.6.1.1]
- ADCY2 (138094475): adenylate cyclase 2 [K08042; EC 4.6.1.1]
- ADCY3 (138072909): adenylate cyclase 3 [K08043; EC 4.6.1.1]
- ADCY4 (138072361): adenylate cyclase 4 [K08044; EC 4.6.1.1]
- ADCY5 (138086099): adenylate cyclase 5 [K08045; EC 4.6.1.1]
- ADCY6 (138079008): adenylate cyclase 6 [K08046; EC 4.6.1.1]
- ADCY7 (138096291): adenylate cyclase 7 [K08047; EC 4.6.1.1]
- ADCY8 (138088430): adenylate cyclase 8 [K08048; EC 4.6.1.1]
- ADCY9 (138076827): adenylate cyclase 9 [K08049; EC 4.6.1.1]
- LHB (138096644): lutropin subunit beta [K08521]
- CGA (138089885): glycoprotein hormones alpha chain [K08522]
- PTGS2 (138090402): prostaglandin-endoperoxide synthase 2 [K11987; EC 1.14.99.1]
- LDLR (138086502): low-density lipoprotein receptor [K12473]
- HSD17B2 (138096729): 17beta-estradiol 17-dehydrogenase / 3alpha(17beta)-hydroxysteroid dehydrogenase (NAD+) [K13368; EC 1.1.1.62, 1.1.1.239]
- HSD17B7 (138073554): 17beta-estradiol 17-dehydrogenase / 3beta-hydroxysteroid 3-dehydrogenase [K13373; EC 1.1.1.62, 1.1.1.270]
- SCARB1 (138093505): scavenger receptor class B, member 1 [K13885]
- PLA2G4F (138072786): cytosolic phospholipase A2 [K16342; EC 3.1.1.4]
- PLA2G4D (138072787): cytosolic phospholipase A2 [K16342; EC 3.1.1.4]
- PLA2G4B (138072936): cytosolic phospholipase A2 [K16342; EC 3.1.1.4]
- PLA2G4A (138090410): cytosolic phospholipase A2 [K16342; EC 3.1.1.4]
- PLA2G4E (138096461): cytosolic phospholipase A2 [K16342; EC 3.1.1.4]
- BMP6 (138098105): bone morphogenetic protein 6 [K16620]
- STAR (138079268): steroidogenic acute regulatory protein, mitochondrial [K16931]

The pathway described above: Ovarian steroidogenesis - Capricornis sumatraensis (Sumatran serow)
KEGG pathway csum04913
Class: Organismal Systems > Endocrine system
